Organism: Chlamydomonas reinhardtii
Source: MapMan bin assignment (MapMan 3, JGI v5.5)

Genes assigned to this bin (7):
CHLRE_02g078600v5, CHLRE_06g291700v5, CHLRE_07g340400v5, CHLRE_07g347050v5, CHLRE_10g427300v5, CHLRE_10g465250v5, CHLRE_14g617500v5

MapMan bin: cell > motility > eukaryotes > radial spoke > stalk
Identifier: 31.6.1.5.2
Parent bin: cell > motility > eukaryotes > radial spoke
